Pathway: Fatty acid degradation - Aythya fuligula (tufted duck)
KEGG pathway aful00071
Organism: Aythya fuligula (tufted duck) (Eukaryotes > Animals > Birds > Anseriformes)
Genes are placed on KEGG's reference pathway by orthology. The organism may not use every step.
Class: Metabolism > Lipid metabolism

[beta-Oxidation (module M00087, complete in this genome)]
Step 1: Palmitoyl-CoA => trans-Hexadec-2-enoyl-CoA. Palmitoyl-CoA + FAD <=> trans-Hexadec-2-enoyl-CoA + FADH2 (R01279, EC 1.3.3.6, 1.3.8.7, 1.3.8.8). Catalysed by acyl-CoA oxidase: ACOX3 (116488756), ACOX1 (116496481); acyl-CoA dehydrogenase: ACADM (116500154); long-chain-acyl-CoA dehydrogenase: ACADL (116490927).
Step 2: trans-Hexadec-2-enoyl-CoA <=> (S)-3-Hydroxyhexadecanoyl-CoA. (S)-3-Hydroxyhexadecanoyl-CoA <=> trans-Hexadec-2-enoyl-CoA + H2O (R04738, EC 4.2.1.17). Catalysed by enoyl-CoA hydratase: ECHS1 (116491272); enoyl-CoA hydratase / 3-hydroxyacyl-CoA dehydrogenase / 3,2-trans-enoyl-CoA isomerase: EHHADH (116492724); enoyl-CoA hydratase / long-chain 3-hydroxyacyl-CoA dehydrogenase: HADHA (116487940).
Step 3: (S)-3-Hydroxyhexadecanoyl-CoA <=> 3-Oxopalmitoyl-CoA. (S)-3-Hydroxyhexadecanoyl-CoA + NAD+ <=> 3-Oxopalmitoyl-CoA + NADH + H+ (R04737, EC 1.1.1.211, 1.1.1.35). Catalysed by 3-hydroxyacyl-CoA dehydrogenase: HADH (116489175); enoyl-CoA hydratase / 3-hydroxyacyl-CoA dehydrogenase / 3,2-trans-enoyl-CoA isomerase: EHHADH; enoyl-CoA hydratase / long-chain 3-hydroxyacyl-CoA dehydrogenase: HADHA.
Step 4: 3-Oxopalmitoyl-CoA <=> Tetradecanoyl-CoA + Acetyl-CoA. Tetradecanoyl-CoA + Acetyl-CoA <=> CoA + 3-Oxopalmitoyl-CoA (R03991, EC 2.3.1.16). Catalysed by acetyl-CoA acyltransferase 2: ACAA2 (116500921); acetyl-CoA acyltransferase: HADHB (116488106); acetyl-CoA acyltransferase 1: ACAA1 (116485938).
Step 5: Tetradecanoyl-CoA => trans-Tetradec-2-enoyl-CoA. Tetradecanoyl-CoA + FAD <=> trans-Tetradec-2-enoyl-CoA + FADH2 (R03990, EC 1.3.3.6, 1.3.8.7, 1.3.8.8). Catalysed by acyl-CoA oxidase: ACOX3, ACOX1; acyl-CoA dehydrogenase: ACADM; long-chain-acyl-CoA dehydrogenase: ACADL.
Step 6: trans-Tetradec-2-enoyl-CoA <=> (S)-3-Hydroxytetradecanoyl-CoA. (S)-3-Hydroxytetradecanoyl-CoA <=> trans-Tetradec-2-enoyl-CoA + H2O (R04740, EC 4.2.1.17). Catalysed by enoyl-CoA hydratase: ECHS1; enoyl-CoA hydratase / 3-hydroxyacyl-CoA dehydrogenase / 3,2-trans-enoyl-CoA isomerase: EHHADH; enoyl-CoA hydratase / long-chain 3-hydroxyacyl-CoA dehydrogenase: HADHA.
Step 7: (S)-3-Hydroxytetradecanoyl-CoA <=> 3-Oxotetradecanoyl-CoA. (S)-3-Hydroxytetradecanoyl-CoA + NAD+ <=> 3-Oxotetradecanoyl-CoA + NADH (R04739, EC 1.1.1.211, 1.1.1.35). Catalysed by 3-hydroxyacyl-CoA dehydrogenase: HADH; enoyl-CoA hydratase / 3-hydroxyacyl-CoA dehydrogenase / 3,2-trans-enoyl-CoA isomerase: EHHADH; enoyl-CoA hydratase / long-chain 3-hydroxyacyl-CoA dehydrogenase: HADHA.
Step 8: 3-Oxotetradecanoyl-CoA <=> Lauroyl-CoA + Acetyl-CoA. Lauroyl-CoA + Acetyl-CoA <=> CoA + 3-Oxotetradecanoyl-CoA (R03858, EC 2.3.1.16). Catalysed by acetyl-CoA acyltransferase 2: ACAA2; acetyl-CoA acyltransferase: HADHB; acetyl-CoA acyltransferase 1: ACAA1.
Step 9: Lauroyl-CoA => 2-trans-Dodecenoyl-CoA. Lauroyl-CoA + FAD <=> 2-trans-Dodecenoyl-CoA + FADH2 (R03857, EC 1.3.3.6, 1.3.8.7, 1.3.8.8). Catalysed by acyl-CoA oxidase: ACOX3, ACOX1; acyl-CoA dehydrogenase: ACADM; long-chain-acyl-CoA dehydrogenase: ACADL.
Step 10: 2-trans-Dodecenoyl-CoA <=> (S)-3-Hydroxydodecanoyl-CoA. (S)-3-Hydroxydodecanoyl-CoA <=> 2-trans-Dodecenoyl-CoA + H2O (R04170, EC 4.2.1.17). Catalysed by enoyl-CoA hydratase: ECHS1; enoyl-CoA hydratase / 3-hydroxyacyl-CoA dehydrogenase / 3,2-trans-enoyl-CoA isomerase: EHHADH; enoyl-CoA hydratase / long-chain 3-hydroxyacyl-CoA dehydrogenase: HADHA.
Step 11: (S)-3-Hydroxydodecanoyl-CoA <=> 3-Oxododecanoyl-CoA. (S)-3-Hydroxydodecanoyl-CoA + NAD+ <=> 3-Oxododecanoyl-CoA + NADH + H+ (R04741, EC 1.1.1.211, 1.1.1.35). Catalysed by 3-hydroxyacyl-CoA dehydrogenase: HADH; enoyl-CoA hydratase / 3-hydroxyacyl-CoA dehydrogenase / 3,2-trans-enoyl-CoA isomerase: EHHADH; enoyl-CoA hydratase / long-chain 3-hydroxyacyl-CoA dehydrogenase: HADHA.
Step 12: 3-Oxododecanoyl-CoA <=> Decanoyl-CoA + Acetyl-CoA. Decanoyl-CoA + Acetyl-CoA <=> CoA + 3-Oxododecanoyl-CoA (R04742, EC 2.3.1.16). Catalysed by acetyl-CoA acyltransferase 2: ACAA2; acetyl-CoA acyltransferase: HADHB; acetyl-CoA acyltransferase 1: ACAA1.
Step 13: Decanoyl-CoA => trans-Dec-2-enoyl-CoA. Decanoyl-CoA + FAD <=> trans-Dec-2-enoyl-CoA + FADH2 (R04754, EC 1.3.3.6, 1.3.8.7, 1.3.8.8). Catalysed by acyl-CoA oxidase: ACOX3, ACOX1; acyl-CoA dehydrogenase: ACADM; long-chain-acyl-CoA dehydrogenase: ACADL.
Step 14: trans-Dec-2-enoyl-CoA <=> (S)-Hydroxydecanoyl-CoA. (S)-Hydroxydecanoyl-CoA <=> trans-Dec-2-enoyl-CoA + H2O (R04744, EC 4.2.1.17). Catalysed by enoyl-CoA hydratase: ECHS1; enoyl-CoA hydratase / 3-hydroxyacyl-CoA dehydrogenase / 3,2-trans-enoyl-CoA isomerase: EHHADH; enoyl-CoA hydratase / long-chain 3-hydroxyacyl-CoA dehydrogenase: HADHA.
Step 15: (S)-Hydroxydecanoyl-CoA <=> 3-Oxodecanoyl-CoA. (S)-Hydroxydecanoyl-CoA + NAD+ <=> 3-Oxodecanoyl-CoA + NADH + H+ (R04743, EC 1.1.1.211, 1.1.1.35). Catalysed by 3-hydroxyacyl-CoA dehydrogenase: HADH; enoyl-CoA hydratase / 3-hydroxyacyl-CoA dehydrogenase / 3,2-trans-enoyl-CoA isomerase: EHHADH; enoyl-CoA hydratase / long-chain 3-hydroxyacyl-CoA dehydrogenase: HADHA.
Step 16: 3-Oxodecanoyl-CoA <=> Octanoyl-CoA + Acetyl-CoA. Octanoyl-CoA + Acetyl-CoA <=> CoA + 3-Oxodecanoyl-CoA (R03778, EC 2.3.1.16). Catalysed by acetyl-CoA acyltransferase 2: ACAA2; acetyl-CoA acyltransferase: HADHB; acetyl-CoA acyltransferase 1: ACAA1.
Step 17: Octanoyl-CoA => trans-Oct-2-enoyl-CoA. Octanoyl-CoA + FAD <=> trans-Oct-2-enoyl-CoA + FADH2 (R03777, EC 1.3.3.6, 1.3.8.7, 1.3.8.8). Catalysed by acyl-CoA oxidase: ACOX3, ACOX1; acyl-CoA dehydrogenase: ACADM; long-chain-acyl-CoA dehydrogenase: ACADL.
Step 18: trans-Oct-2-enoyl-CoA <=> (S)-3-Hydroxyoctanoyl-CoA. (S)-3-Hydroxyoctanoyl-CoA <=> trans-Oct-2-enoyl-CoA + H2O (R04746, EC 4.2.1.17). Catalysed by enoyl-CoA hydratase: ECHS1; enoyl-CoA hydratase / 3-hydroxyacyl-CoA dehydrogenase / 3,2-trans-enoyl-CoA isomerase: EHHADH; enoyl-CoA hydratase / long-chain 3-hydroxyacyl-CoA dehydrogenase: HADHA.
Step 19: (S)-3-Hydroxyoctanoyl-CoA <=> 3-Oxooctanoyl-CoA. (S)-3-Hydroxyoctanoyl-CoA + NAD+ <=> 3-Oxooctanoyl-CoA + NADH + H+ (R04745, EC 1.1.1.211, 1.1.1.35). Catalysed by 3-hydroxyacyl-CoA dehydrogenase: HADH; enoyl-CoA hydratase / 3-hydroxyacyl-CoA dehydrogenase / 3,2-trans-enoyl-CoA isomerase: EHHADH; enoyl-CoA hydratase / long-chain 3-hydroxyacyl-CoA dehydrogenase: HADHA.
Step 20: 3-Oxooctanoyl-CoA <=> Hexanoyl-CoA + Acetyl-CoA. Hexanoyl-CoA + Acetyl-CoA <=> CoA + 3-Oxooctanoyl-CoA (R04747, EC 2.3.1.16). Catalysed by acetyl-CoA acyltransferase 2: ACAA2; acetyl-CoA acyltransferase: HADHB; acetyl-CoA acyltransferase 1: ACAA1.
Step 21: Hexanoyl-CoA => trans-Hex-2-enoyl-CoA. Hexanoyl-CoA + FAD <=> trans-Hex-2-enoyl-CoA + FADH2 (R04751, EC 1.3.3.6, 1.3.8.1, 1.3.8.5, 1.3.8.7, 1.3.8.8). Catalysed by acyl-CoA oxidase: ACOX3, ACOX1; butyryl-CoA dehydrogenase: ACADS (116496181); acyl-CoA dehydrogenase: ACADM; long-chain-acyl-CoA dehydrogenase: ACADL; short-chain 2-methylacyl-CoA dehydrogenase: ACADSB (116491073).
Step 22: trans-Hex-2-enoyl-CoA <=> (S)-Hydroxyhexanoyl-CoA. (S)-Hydroxyhexanoyl-CoA <=> trans-Hex-2-enoyl-CoA + H2O (R04749, EC 4.2.1.17). Catalysed by enoyl-CoA hydratase: ECHS1; enoyl-CoA hydratase / 3-hydroxyacyl-CoA dehydrogenase / 3,2-trans-enoyl-CoA isomerase: EHHADH; enoyl-CoA hydratase / long-chain 3-hydroxyacyl-CoA dehydrogenase: HADHA.
Step 23: (S)-Hydroxyhexanoyl-CoA <=> 3-Oxohexanoyl-CoA. (S)-Hydroxyhexanoyl-CoA + NAD+ <=> 3-Oxohexanoyl-CoA + NADH + H+ (R04748, EC 1.1.1.211, 1.1.1.35). Catalysed by 3-hydroxyacyl-CoA dehydrogenase: HADH; enoyl-CoA hydratase / 3-hydroxyacyl-CoA dehydrogenase / 3,2-trans-enoyl-CoA isomerase: EHHADH; enoyl-CoA hydratase / long-chain 3-hydroxyacyl-CoA dehydrogenase: HADHA.
Step 24: 3-Oxohexanoyl-CoA <=> Butanoyl-CoA + Acetyl-CoA. Acetyl-CoA + Butanoyl-CoA <=> CoA + 3-Oxohexanoyl-CoA (R01177, EC 2.3.1.16, 2.3.1.9). Catalysed by acetyl-CoA C-acetyltransferase: ACAT2 (116487275), ACAT1 (116490691); acetyl-CoA acyltransferase 2: ACAA2; acetyl-CoA acyltransferase: HADHB; acetyl-CoA acyltransferase 1: ACAA1.
Step 25: Butanoyl-CoA => Crotonoyl-CoA. Butanoyl-CoA + FAD <=> FADH2 + Crotonoyl-CoA (R01175, EC 1.3.3.6, 1.3.8.1, 1.3.8.7). Catalysed by acyl-CoA oxidase: ACOX3, ACOX1; butyryl-CoA dehydrogenase: ACADS; acyl-CoA dehydrogenase: ACADM; short-chain 2-methylacyl-CoA dehydrogenase: ACADSB.
Step 26: Crotonoyl-CoA <=> (S)-3-Hydroxybutanoyl-CoA. (S)-3-Hydroxybutanoyl-CoA <=> Crotonoyl-CoA + H2O (R03026, EC 4.2.1.17). Catalysed by enoyl-CoA hydratase: ECHS1; enoyl-CoA hydratase / 3-hydroxyacyl-CoA dehydrogenase / 3,2-trans-enoyl-CoA isomerase: EHHADH; enoyl-CoA hydratase / long-chain 3-hydroxyacyl-CoA dehydrogenase: HADHA.
Step 27: (S)-3-Hydroxybutanoyl-CoA <=> Acetoacetyl-CoA. (S)-3-Hydroxybutanoyl-CoA + NAD+ <=> Acetoacetyl-CoA + NADH + H+ (R01975, EC 1.1.1.35). Catalysed by 3-hydroxyacyl-CoA dehydrogenase: HADH; enoyl-CoA hydratase / 3-hydroxyacyl-CoA dehydrogenase / 3,2-trans-enoyl-CoA isomerase: EHHADH.
Step 28: Acetoacetyl-CoA <=> Acetyl-CoA. 2 Acetyl-CoA <=> CoA + Acetoacetyl-CoA (R00238, EC 2.3.1.16, 2.3.1.9). Catalysed by acetyl-CoA C-acetyltransferase: ACAT2, ACAT1; acetyl-CoA acyltransferase 2: ACAA2; acetyl-CoA acyltransferase: HADHB; acetyl-CoA acyltransferase 1: ACAA1.

[Further reactions]
  Hexadecanoic acid <=> Palmitoyl-CoA. ATP + Hexadecanoic acid + CoA <=> AMP + Palmitoyl-CoA + Diphosphate (R01280, EC 6.2.1.3). Catalysed by long-chain-fatty-acid---CoA ligase: ACSL3 (116492353), ACSL1 (116488866), ACSL4 (116494297), ACSL6 (116495017), ACSL5 (116491486); long-chain-fatty-acid---CoA ligase: ACSBG1 (116493335), ACSBG2 (116499133).
  L-Palmitoylcarnitine => Palmitoyl-CoA. Palmitoyl-CoA + L-Carnitine <=> CoA + L-Palmitoylcarnitine (R01923, EC 2.3.1.21). Catalysed by carnitine O-palmitoyltransferase 1, liver isoform: CPT1A (116489430); carnitine O-palmitoyltransferase 2: CPT2 (116491766).
  cis,cis-3,6-Dodecadienoyl-CoA <=> trans,cis-Lauro-2,6-dienoyl-CoA (R04756, EC 5.3.3.8). Catalysed by enoyl-CoA hydratase / 3-hydroxyacyl-CoA dehydrogenase / 3,2-trans-enoyl-CoA isomerase: EHHADH; Delta3-Delta2-enoyl-CoA isomerase: ECI1 (116495239); Delta3-Delta2-enoyl-CoA isomerase: ECI2 (116486277).
  Primary alcohol <=> Aldehyde. Primary alcohol + NAD+ <=> Aldehyde + NADH + H+ (R00623, EC 1.1.1.1). Catalysed by S-(hydroxymethyl)glutathione dehydrogenase / alcohol dehydrogenase: 116489131; alcohol dehydrogenase 1/7: 116488910, 116488979, 116488993.
  Aldehyde <=> Fatty acid. Aldehyde + NAD+ + H2O <=> Fatty acid + NADH + H+ (R00631, EC 1.2.1.3). Catalysed by aldehyde dehydrogenase (NAD+): 116497197, 116497198, ALDH2 (116496257); aldehyde dehydrogenase family 9 member A1: ALDH9A1 (116492081); aldehyde dehydrogenase family 7 member A1: ALDH7A1 (116500934).
  Fatty acid => omega-Hydroxy fatty acid. Fatty acid + Oxygen + [Reduced NADPH---hemoprotein reductase] <=> omega-Hydroxy fatty acid + [Oxidized NADPH---hemoprotein reductase] + H2O (R01348, EC 1.14.14.80). Catalysed by long-chain fatty acid omega-monooxygenase: 116488499.

[Modules complete in this genome]
  beta-Oxidation, acyl-CoA synthesis (M00086)
  beta-Oxidation (M00087)
